One subsystem of EMBL GEMs Nocardioides lianchengensis CGMCC 4 6858, a genome-scale metabolic model of Nocardioides lianchengensis CGMCC 4 6858: 69 reactions and 19 genes.
The model file names no subsystems; reactions are grouped by the subsystem or pathway that their identifiers have in BiGG, VMH, KEGG or MetaCyc, so a group may be only a fragment of its pathway.

1. 2-acyl-glycerophospho-ethanolamine acyltransferase (n-C12:0)
   2-Acyl-sn-glycero-3-phosphoethanolamine (n-C12:0) + ATP + Dodecanoate (n-C12:0) -> AMP + Phosphatidylethanolamine (didodecanoyl, n-C12:0) + Diphosphate  (cytosol)
   Genes: WP_090850385.1 or WP_090861016.1

2. 2-acyl-glycerophospho-ethanolamine acyltransferase (n-C14:0)
   2-Acyl-sn-glycero-3-phosphoethanolamine (n-C14:0) + ATP + Tetradecanoate (n-C14:0) -> AMP + Phosphatidylethanolamine (ditetradecanoyl, n-C14:0) + Diphosphate  (cytosol)
   Genes: WP_090850385.1 or WP_090861016.1

3. 2-acyl-glycerophospho-ethanolamine acyltransferase (n-C14:1)
   2-Acyl-sn-glycero-3-phosphoethanolamine (n-C14:1) + ATP + Tetradecenoate (n-C14:1) -> AMP + Phosphatidylethanolamine (ditetradec-7-enoyl, n-C14:1) + Diphosphate  (cytosol)
   Genes: WP_090850385.1 or WP_090861016.1

4. 2-acyl-glycerophospho-ethanolamine acyltransferase (n-C18:1)
   2-Acyl-sn-glycero-3-phosphoethanolamine (n-C18:1) + ATP + Octadecenoate (n-C18:1) -> AMP + Phosphatidylethanolamine (dioctadec-11-enoyl, n-C18:1) + Diphosphate  (cytosol)
   Genes: WP_090850385.1 or WP_090861016.1

5. 2-acyl-glycerophospho-glycerol acyltransferase (n-C12:0)
   2-Acyl-sn-glycero-3-phosphoglycerol (n-C12:0) + ATP + Dodecanoate (n-C12:0) -> AMP + Phosphatidylglycerol (didodecanoyl, n-C12:0) + Diphosphate  (cytosol)
   Genes: WP_090850385.1 or WP_090861016.1

6. 2-acyl-glycerophospho-glycerol acyltransferase (n-C14:0)
   2-Acyl-sn-glycero-3-phosphoglycerol (n-C14:0) + ATP + Tetradecanoate (n-C14:0) -> AMP + Phosphatidylglycerol (ditetradecanoyl, n-C14:0) + Diphosphate  (cytosol)
   Genes: WP_090850385.1 or WP_090861016.1

7. 2-acyl-glycerophospho-glycerol acyltransferase (n-C14:1)
   2-Acyl-sn-glycero-3-phosphoglycerol (n-C14:1) + ATP + Tetradecenoate (n-C14:1) -> AMP + Phosphatidylglycerol (ditetradec-7-enoyl, n-C14:1) + Diphosphate  (cytosol)
   Genes: WP_090850385.1 or WP_090861016.1

8. Diacylglycerol kinase (n-C16:0), EC 2.7.1.107
   1,2-Diacyl-sn-glycerol (dihexadecanoyl, n-C16:0) + ATP -> ADP + H+ + 1,2-dihexadecanoyl-sn-glycerol 3-phosphate  (cytosol)
   Genes: WP_090857959.1

9. CDP-diacylglycerol synthetase (n-C16:0), EC 2.7.7.41
   CTP + H+ + 1,2-dihexadecanoyl-sn-glycerol 3-phosphate -> CDP-1,2-dihexadecanoylglycerol + Diphosphate  (cytosol)
   Genes: WP_090852762.1

10. Phosphatidylglycerol synthase (n-C16:0), EC 2.7.8.5
   CDP-1,2-dihexadecanoylglycerol + Glycerol 3-phosphate -> CMP + H+ + Phosphatidylglycerophosphate (dihexadecanoyl, n-C16:0)  (cytosol)
   Genes: WP_090860140.1 or WP_090860876.1

11. Phosphatidylserine syntase (n-C16:0), EC 2.7.8.8
   CDP-1,2-dihexadecanoylglycerol + L-Serine -> CMP + H+ + Phosphatidylserine (dihexadecanoyl, n-C16:0)  (cytosol)

12. Phosphatidylserine decarboxylase (n-C16:0), EC 4.1.1.65
   H+ + Phosphatidylserine (dihexadecanoyl, n-C16:0) -> CO2 + Phosphatidylethanolamine (dihexadecanoyl, n-C16:0)  (cytosol)

13. Diacylglycerol kinase (n-C16:1)
   1,2-Diacyl-sn-glycerol (dihexadec-9-enoyl, n-C16:1) + ATP -> ADP + H+ + 1,2-dihexadec-9-enoyl-sn-glycerol 3-phosphate  (cytosol)

14. CDP-diacylglycerol synthetase (n-C16:1), EC 2.7.7.41
   CTP + H+ + 1,2-dihexadec-9-enoyl-sn-glycerol 3-phosphate -> CDP-1,2-dihexadec-9-enoylglycerol + Diphosphate  (cytosol)

15. Phosphatidylglycerol synthase (n-C16:1), EC 2.7.8.5
   CDP-1,2-dihexadec-9-enoylglycerol + Glycerol 3-phosphate -> CMP + H+ + Phosphatidylglycerophosphate (dihexadec-9-enoyl, n-C16:1)  (cytosol)

16. Phosphatidylglycerol phosphate phosphatase (n-C16:1), EC 3.1.3.27
   H2O + Phosphatidylglycerophosphate (dihexadec-9-enoyl, n-C16:1) -> Phosphatidylglycerol (dihexadec-9-enoyl, n-C16:1) + Phosphate  (cytosol)

17. Diacylglycerol kinase (n-C18:1)
   1,2-Diacyl-sn-glycerol (dioctadec-11-enoyl, n-C18:1) + ATP -> ADP + H+ + 1,2-dioctadec-11-enoyl-sn-glycerol 3-phosphate  (cytosol)

18. CDP-diacylglycerol synthetase (n-C18:1), EC 2.7.7.41
   CTP + H+ + 1,2-dioctadec-11-enoyl-sn-glycerol 3-phosphate -> CDP-1,2-dioctadec-11-enoylglycerol + Diphosphate  (cytosol)

19. Phosphatidylglycerol synthase (n-C18:1), EC 2.7.8.5
   CDP-1,2-dioctadec-11-enoylglycerol + Glycerol 3-phosphate -> CMP + H+ + Phosphatidylglycerophosphate (dioctadec-11-enoyl, n-C18:1)  (cytosol)

20. Phosphatidylglycerol phosphate phosphatase (n-C18:1), EC 3.1.3.27
   H2O + Phosphatidylglycerophosphate (dioctadec-11-enoyl, n-C18:1) -> Phosphatidylglycerol (dioctadec-11-enoyl, n-C18:1) + Phosphate  (cytosol)

21. Lysophospholipase L2 (2-acylglycerophosphotidate, n-C16:1)
   2-hexadec-9-enoyl-sn-glycerol 3-phosphate + H2O -> Glycerol 3-phosphate + 2 H+ + Hexadecenoate (n-C16:1)  (cytosol)

22. Glycerol-3-phosphate acyltransferase (C16:0), EC 2.3.1.15
   Glycerol 3-phosphate + Palmitoyl-ACP (n-C16:0ACP) -> 1-hexadecanoyl-sn-glycerol 3-phosphate + Acyl carrier protein  (cytosol)

23. 1-hexadecanoyl-sn-glycerol 3-phosphate O-acyltransferase (n-C16:0), EC 2.3.1.51
   1-hexadecanoyl-sn-glycerol 3-phosphate + Palmitoyl-ACP (n-C16:0ACP) -> Acyl carrier protein + 1,2-dihexadecanoyl-sn-glycerol 3-phosphate  (cytosol)
   Genes: WP_090852301.1 or WP_090860868.1 or WP_090861036.1

24. Glycerol-3-phosphate acyltransferase (C16:1), EC 2.3.1.15
   Glycerol 3-phosphate + Cis-hexadec-9-enoyl-[acyl-carrier protein] (n-C16:1) -> 1-hexadec-9-enoyl-sn-glycerol 3-phosphate + Acyl carrier protein  (cytosol)

25. 1-hexadec-7-enoyl-sn-glycerol 3-phosphate O-acyltransferase (n-C16:1), EC 2.3.1.51
   1-hexadec-9-enoyl-sn-glycerol 3-phosphate + Cis-hexadec-9-enoyl-[acyl-carrier protein] (n-C16:1) -> Acyl carrier protein + 1,2-dihexadec-9-enoyl-sn-glycerol 3-phosphate  (cytosol)
   Genes: WP_090860868.1

26. Glycerol-3-phosphate acyltransferase (C18:0), EC 2.3.1.15
   Glycerol 3-phosphate + Octadecanoyl-ACP (n-C18:0ACP) -> 1-octadecanoyl-sn-glycerol 3-phosphate + Acyl carrier protein  (cytosol)

27. 1-octadecanoyl-sn-glycerol 3-phosphate O-acyltransferase (n-C18:0), EC 2.3.1.51
   1-octadecanoyl-sn-glycerol 3-phosphate + Octadecanoyl-ACP (n-C18:0ACP) -> Acyl carrier protein + 1,2-dioctadecanoyl-sn-glycerol 3-phosphate  (cytosol)
   Genes: WP_090860868.1

28. CDP-diacylglycerol synthetase (n-C18:0), EC 2.7.7.41
   CTP + H+ + 1,2-dioctadecanoyl-sn-glycerol 3-phosphate -> CDP-1,2-dioctadecanoylglycerol + Diphosphate  (cytosol)

29. Phosphatidylglycerol synthase (n-C18:0), EC 2.7.8.5
   CDP-1,2-dioctadecanoylglycerol + Glycerol 3-phosphate -> CMP + H+ + Phosphatidylglycerophosphate (dioctadecanoyl, n-C18:0)  (cytosol)

30. Glycerol-3-phosphate acyltransferase (C18:1), EC 2.3.1.15
   Glycerol 3-phosphate + Cis-octadec-11-enoyl-[acyl-carrier protein] (n-C18:1) -> 1-octadec-11-enoyl-sn-glycerol 3-phosphate + Acyl carrier protein  (cytosol)

31. 1-octadec-7-enoyl-sn-glycerol 3-phosphate O-acyltransferase (n-C18:1), EC 2.3.1.51
   1-octadec-11-enoyl-sn-glycerol 3-phosphate + Cis-octadec-11-enoyl-[acyl-carrier protein] (n-C18:1) -> Acyl carrier protein + 1,2-dioctadec-11-enoyl-sn-glycerol 3-phosphate  (cytosol)
   Genes: WP_090860868.1

32. Glycerol-3-phosphate dehydrogenase (NAD), EC 1.1.1.94
   Glycerol 3-phosphate + NAD+ <-> Dihydroxyacetone phosphate + H+ + NADH  (cytosol)
   Genes: WP_090851193.1 or WP_090852745.1 or WP_090853442.1

33. 2-acyl-glycerophospho-ethanolamine acyltransferase (n-C16:1)
   2-Acyl-sn-glycero-3-phosphoethanolamine (n-C16:1) + ATP + Hexadecenoate (n-C16:1) -> AMP + Phosphatidylethanolamine (dihexadec-9enoyl, n-C16:1) + Diphosphate  (cytosol)
   Genes: WP_090850385.1 or WP_090861016.1

34. Lysophospholipase L2 (2-acylglycerophosphoethanolamine, n-C16:0), EC 3.1.1.5
   2-Acyl-sn-glycero-3-phosphoethanolamine (n-C16:0) + H2O -> Sn-Glycero-3-phosphoethanolamine + H+ + Hexadecanoate (n-C16:0)  (cytosol)
   Genes: WP_090860614.1

35. Glycerophosphodiester phosphodiesterase (Glycerophosphoethanolamine), EC 3.1.4.46
   Sn-Glycero-3-phosphoethanolamine + H2O -> Ethanolamine + Glycerol 3-phosphate + H+  (cytosol)
   Genes: WP_090849976.1 or WP_090851989.1 or WP_090856300.1 or WP_090856545.1

36. 2-acyl-glycerophospho-ethanolamine acyltransferase (n-C16:0), EC 2.3.1.40
   2-Acyl-sn-glycero-3-phosphoethanolamine (n-C16:0) + ATP + Hexadecanoate (n-C16:0) -> AMP + Phosphatidylethanolamine (dihexadecanoyl, n-C16:0) + Diphosphate  (cytosol)
   Genes: WP_090850385.1 or WP_090861016.1

37. 2-acyl-glycerophospho-glycerol acyltransferase (n-C16:0)
   2-Acyl-sn-glycero-3-phosphoglycerol (n-C16:0) + ATP + Hexadecanoate (n-C16:0) -> AMP + Phosphatidylglycerol (dihexadecanoyl, n-C16:0) + Diphosphate  (cytosol)
   Genes: WP_090850385.1 or WP_090861016.1

38. Lysophospholipase L2 (2-acylglycerophosphoglycerol, n-C16:0)
   2-Acyl-sn-glycero-3-phosphoglycerol (n-C16:0) + H2O -> Glycerophosphoglycerol + H+ + Hexadecanoate (n-C16:0)  (cytosol)

39. Glycerophosphodiester phosphodiesterase (Glycerophosphoglycerol), EC 3.1.4.46
   Glycerophosphoglycerol + H2O -> Glycerol + Glycerol 3-phosphate + H+  (cytosol)
   Genes: WP_090856300.1

40. Lysophospholipase L2 (2-acylglycerophosphoglycerol, n-C18:0)
   2-Acyl-sn-glycero-3-phosphoglycerol (n-C18:0) + H2O -> Glycerophosphoglycerol + H+ + Octadecanoate (n-C18:0)  (cytosol)

41. 2-acyl-glycerophospho-ethanolamine acyltransferase (n-C18:0), EC 2.3.1.40
   2-Acyl-sn-glycero-3-phosphoethanolamine (n-C18:0) + ATP + Octadecanoate (n-C18:0) -> AMP + Phosphatidylethanolamine (dioctadecanoyl, n-C18:0) + Diphosphate  (cytosol)
   Genes: WP_090850385.1 or WP_090861016.1

42. 2-acyl-glycerophospho-glycerol acyltransferase (n-C18:0)
   2-Acyl-sn-glycero-3-phosphoglycerol (n-C18:0) + ATP + Octadecanoate (n-C18:0) -> AMP + Phosphatidylglycerol (dioctadecanoyl, n-C18:0) + Diphosphate  (cytosol)
   Genes: WP_090850385.1 or WP_090861016.1

43. Phosphatidylglycerol phosphate phosphatase (periplasm, n-C16:0), EC 3.1.3.27
   H2O + Phosphatidylglycerophosphate (dihexadecanoyl, n-C16:0) -> Phosphatidylglycerol (dihexadecanoyl, n-C16:0) + Phosphate  (periplasm)

44. Cardiolipin synthase (periplasmic, n-C16:0)
   2 Phosphatidylglycerol (dihexadecanoyl, n-C16:0) <-> Cardiolipin (tetrahexadecanoyl, n-C16:0) + Glycerol  (periplasm)
   Genes: WP_090853866.1 or WP_090860980.1

45. Cardiolipin hydrolase (periplasm, n-C16:0)
   Cardiolipin (tetrahexadecanoyl, n-C16:0) + H2O -> H+ + 1,2-dihexadecanoyl-sn-glycerol 3-phosphate + Phosphatidylglycerol (dihexadecanoyl, n-C16:0)  (periplasm)

46. Phosphatidate phosphatase (periplasmic, n-C16:0), EC 3.1.3.4
   H2O + 1,2-dihexadecanoyl-sn-glycerol 3-phosphate -> 1,2-Diacyl-sn-glycerol (dihexadecanoyl, n-C16:0) + Phosphate  (periplasm)

47. Phospholipase A1 (phosphatidylglycerol, n-C16:0) (periplasm)
   H2O + Phosphatidylglycerol (dihexadecanoyl, n-C16:0) -> 2-Acyl-sn-glycero-3-phosphoglycerol (n-C16:0) + H+ + Hexadecanoate (n-C16:0)  (periplasm)

48. Cardiolipin synthase (periplasmic, n-C16:1)
   2 Phosphatidylglycerol (dihexadec-9-enoyl, n-C16:1) <-> Cardiolipin (tetrahexadec-9-enoyl, n-C16:1) + Glycerol  (periplasm)
   Genes: WP_090853866.1 or WP_090860980.1

49. Cardiolipin hydrolase (periplasm, n-C16:1)
   Cardiolipin (tetrahexadec-9-enoyl, n-C16:1) + H2O -> H+ + 1,2-dihexadec-9-enoyl-sn-glycerol 3-phosphate + Phosphatidylglycerol (dihexadec-9-enoyl, n-C16:1)  (periplasm)

50. Phosphatidate phosphatase (periplasmic, n-C16:1)
   H2O + 1,2-dihexadec-9-enoyl-sn-glycerol 3-phosphate -> 1,2-Diacyl-sn-glycerol (dihexadec-9-enoyl, n-C16:1) + Phosphate  (periplasm)

51. Phospholipase A1 (phosphatidate, n-C16:1) (periplasm)
   H2O + 1,2-dihexadec-9-enoyl-sn-glycerol 3-phosphate -> 2-hexadec-9-enoyl-sn-glycerol 3-phosphate + Hexadecenoate (n-C16:1)  (periplasm)

52. Cardiolipin synthase (periplasmic, n-C18:1)
   2 Phosphatidylglycerol (dioctadec-11-enoyl, n-C18:1) <-> Cardiolipin (tetraoctadec-11-enoyl, n-C18:1) + Glycerol  (periplasm)
   Genes: WP_090853866.1 or WP_090860980.1

53. Cardiolipin hydrolase (periplasm, n-C18:1)
   Cardiolipin (tetraoctadec-11-enoyl, n-C18:1) + H2O -> H+ + 1,2-dioctadec-11-enoyl-sn-glycerol 3-phosphate + Phosphatidylglycerol (dioctadec-11-enoyl, n-C18:1)  (periplasm)

54. Phosphatidate phosphatase (periplasmic, n-C18:1)
   H2O + 1,2-dioctadec-11-enoyl-sn-glycerol 3-phosphate -> 1,2-Diacyl-sn-glycerol (dioctadec-11-enoyl, n-C18:1) + Phosphate  (periplasm)

55. Phospholipase A2 (phosphatidate, n-C18:1) (periplasm)
   H2O + 1,2-dioctadec-11-enoyl-sn-glycerol 3-phosphate -> 1-octadec-11-enoyl-sn-glycerol 3-phosphate + H+ + Octadecenoate (n-C18:1)  (periplasm)

56. Lysophospholipase L1 (2-acylglycerophosphotidate, n-C18:1) (periplasm)
   1-octadec-11-enoyl-sn-glycerol 3-phosphate + H2O -> Glycerol 3-phosphate + H+ + Octadecenoate (n-C18:1)  (periplasm)

57. Phosphatidylglycerol phosphate phosphatase (periplasm, n-C18:0), EC 3.1.3.27
   H2O + Phosphatidylglycerophosphate (dioctadecanoyl, n-C18:0) -> Phosphatidylglycerol (dioctadecanoyl, n-C18:0) + Phosphate  (periplasm)

58. Phospholipase A1 (phosphatidylglycerol, n-C18:0) (periplasm)
   H2O + Phosphatidylglycerol (dioctadecanoyl, n-C18:0) -> 2-Acyl-sn-glycero-3-phosphoglycerol (n-C18:0) + H+ + Octadecanoate (n-C18:0)  (periplasm)

59. Phospholipase A1 (phosphatidylethanolamine, n-C12:0) (periplasm)
   H2O + Phosphatidylethanolamine (didodecanoyl, n-C12:0) -> 2-Acyl-sn-glycero-3-phosphoethanolamine (n-C12:0) + Dodecanoate (n-C12:0) + H+  (periplasm)

60. Phospholipase A1 (phosphatidylethanolamine, n-C14:0) (periplasm)
   H2O + Phosphatidylethanolamine (ditetradecanoyl, n-C14:0) -> 2-Acyl-sn-glycero-3-phosphoethanolamine (n-C14:0) + H+ + Tetradecanoate (n-C14:0)  (periplasm)

61. Phospholipase A1 (phosphatidylethanolamine, n-C14:1) (periplasm)
   H2O + Phosphatidylethanolamine (ditetradec-7-enoyl, n-C14:1) -> 2-Acyl-sn-glycero-3-phosphoethanolamine (n-C14:1) + H+ + Tetradecenoate (n-C14:1)  (periplasm)

62. Phospholipase A1 (phosphatidylethanolamine, n-C16:0) (periplasm), EC 3.1.1.32
   H2O + Phosphatidylethanolamine (dihexadecanoyl, n-C16:0) -> 2-Acyl-sn-glycero-3-phosphoethanolamine (n-C16:0) + H+ + Hexadecanoate (n-C16:0)  (periplasm)

63. Phospholipase A1 (phosphatidylethanolamine, n-C16:1) (periplasm)
   H2O + Phosphatidylethanolamine (dihexadec-9enoyl, n-C16:1) -> 2-Acyl-sn-glycero-3-phosphoethanolamine (n-C16:1) + H+ + Hexadecenoate (n-C16:1)  (periplasm)

64. Phospholipase A1 (phosphatidylethanolamine, n-C18:0) (periplasm), EC 3.1.1.32
   H2O + Phosphatidylethanolamine (dioctadecanoyl, n-C18:0) -> 2-Acyl-sn-glycero-3-phosphoethanolamine (n-C18:0) + H+ + Octadecanoate (n-C18:0)  (periplasm)

65. Phospholipase A1 (phosphatidylethanolamine, n-C18:1) (periplasm)
   H2O + Phosphatidylethanolamine (dioctadec-11-enoyl, n-C18:1) -> 2-Acyl-sn-glycero-3-phosphoethanolamine (n-C18:1) + H+ + Octadecenoate (n-C18:1)  (periplasm)

66. Phospholipase A1 (phosphatidylglycerol, n-C12:0) (periplasm)
   H2O + Phosphatidylglycerol (didodecanoyl, n-C12:0) -> 2-Acyl-sn-glycero-3-phosphoglycerol (n-C12:0) + Dodecanoate (n-C12:0) + H+  (periplasm)

67. Phospholipase A1 (phosphatidylglycerol, n-C14:0) (periplasm)
   H2O + Phosphatidylglycerol (ditetradecanoyl, n-C14:0) -> 2-Acyl-sn-glycero-3-phosphoglycerol (n-C14:0) + H+ + Tetradecanoate (n-C14:0)  (periplasm)

68. Phospholipase A1 (phosphatidylglycerol, n-C14:1) (periplasm)
   H2O + Phosphatidylglycerol (ditetradec-7-enoyl, n-C14:1) -> 2-Acyl-sn-glycero-3-phosphoglycerol (n-C14:1) + H+ + Tetradecenoate (n-C14:1)  (periplasm)

69. Sulfite reductase
   5 H+ + 3 NADH + Sulfite -> 3 H2O + Hydrogen sulfide + 3 NAD+  (cytosol)

Genes: WP_090850385.1, WP_090861016.1, WP_090852301.1, WP_090860868.1, WP_090861036.1, WP_090853866.1, WP_090860980.1, WP_090857959.1, WP_090852762.1, WP_090851193.1, WP_090852745.1, WP_090853442.1, WP_090849976.1, WP_090851989.1, WP_090856300.1, WP_090856545.1, WP_090860614.1, WP_090860140.1, WP_090860876.1

Subsystem: Glycerophospholipid metabolism